Organism: Smithornis capensis. Proteins placed by automatic annotation (unreviewed entries).

Sub-pathway: protein N(6)-(lipoyl)lysine from lipoate
Step 2 of 2: lipoyl amidotransferase (EC 2.3.1.200). Genes: Lipt1 (SMICAP_R09414, A0A7K8QGE0)
  N(6)-[(R)-lipoyl]-L-lysyl-[glycine-cleavage complex H protein] + L-lysyl-[lipoyl-carrier protein] = L-lysyl-[glycine-cleavage complex H protein] + N(6)-[(R)-lipoyl]-L-lysyl-[lipoyl-carrier protein] [RHEA:16413]
  (R)-lipoyl-5'-AMP + L-lysyl-[lipoyl-carrier protein] = N(6)-[(R)-lipoyl]-L-lysyl-[lipoyl-carrier protein] + AMP + 2 H(+) [RHEA:20473]

Pathway: protein lipoylation via exogenous pathway (protein modification) in Smithornis capensis.
